Peptidoglycan recycling in Glycocaulis alkaliphilus

Class: Cell wall biogenesis. Proteins placed by automatic annotation (unreviewed entries).

Member: anhydro-N-acetylmuramic acid kinase (EC 2.7.1.170). Genes: anmK (X907_1487, A0A3T0E9T3)
  1,6-anhydro-N-acetyl-beta-muramate + ATP + H2O = N-acetyl-D-muramate 6-phosphate + ADP + H(+) [RHEA:24952]
